Protein biosynthesis > ribosome biogenesis > small ribosomal subunit (SSU) > SSU proteome > component RPS11
Spirodela polyrhiza, MapMan bin assignment (PLAZA 5.0)

Identifier: 17.1.3.1.12
Parent bin: Protein biosynthesis > ribosome biogenesis > small ribosomal subunit (SSU) > SSU proteome

Genes assigned to this bin (2):
- Spipo5G0018200
- Spipo5G0006300
